# Cell cycle organisation > mitosis and meiosis > meiotic recombination > DNA strand exchange > RPA presynaptic filament assembly factor complex > component RPA1

Organism: Hordeum vulgare
Source: MapMan bin assignment (PLAZA 5.0)

Genes assigned to this bin (3):
- Horvu_MOREX_1H01G135600
- Horvu_MOREX_4H01G385700
- Horvu_MOREX_6H01G508200

Identifier: 13.3.5.4.4.1
Parent bin: Cell cycle organisation > mitosis and meiosis > meiotic recombination > DNA strand exchange > RPA presynaptic filament assembly factor complex
